Organism: Halodesulfovibrio marinisediminis DSM 17456. Proteins placed by automatic annotation (unreviewed entries).

Member: aldose 1-epimerase (EC 5.1.3.3). Genes: SAMN02745161_0339 (A0A1N6DNG4)
  alpha-D-glucose = beta-D-glucose [RHEA:10264]

Pathway: hexose metabolism (carbohydrate metabolism) in Halodesulfovibrio marinisediminis DSM 17456.
